Regulon: Bradi2g27920 targets (part 2 of 2)
Species: Brachypodium distachyon
Database: PlantRegMap
Method: promoter scan with the factor's binding motif, no further support

Genes with the motif in their promoter, continued:
Bradi4g25880, Bradi3g47400, Bradi1g20670, Bradi1g35653, Bradi4g15790, Bradi1g61670, Bradi1g45012, Bradi1g59995, Bradi5g11010, Bradi3g02160, Bradi1g29097, Bradi1g44536, Bradi1g07306, Bradi3g10370, Bradi4g35010, Bradi1g65180, Bradi3g02257, Bradi1g13270, Bradi3g06023, Bradi5g25490, Bradi2g44510, Bradi2g57406, Bradi1g34230, Bradi4g27861, Bradi2g09030,
Bradi2g10575, Bradi2g11216, Bradi2g48367, Bradi2g05042, Bradi3g16377, Bradi5g19840, Bradi4g23647, Bradi1g78498, Bradi2g51460, Bradi3g17432, Bradi4g10415, Bradi4g06200, Bradi1g27880, Bradi1g07160, Bradi1g57846, Bradi3g16427, Bradi4g36330, Bradi4g37568, Bradi4g01972, Bradi2g58195, Bradi4g08235, Bradi5g10777, Bradi3g29329, Bradi5g02990, Bradi3g30106,
Bradi2g42806, Bradi3g27933, Bradi3g14200, Bradi3g28775, Bradi5g20557, Bradi4g01590, Bradi1g08540, Bradi4g13513, Bradi2g00560, Bradi1g66916, Bradi3g18175, Bradi5g09265, Bradi1g20900, Bradi2g01702, Bradi2g52101, Bradi5g05070, Bradi2g57735, Bradi5g14450, Bradi4g06600, Bradi2g27908, Bradi4g21770, Bradi4g10068, Bradi1g46002, Bradi3g52590, Bradi4g40605,
Bradi2g58967, Bradi1g19350, Bradi2g43082, Bradi1g59340, Bradi1g48842, Bradi3g05950, Bradi1g17340, Bradi4g11347, Bradi2g19740, Bradi4g14721, Bradi3g50457, Bradi2g40880, Bradi1g10580, Bradi1g44577, Bradi2g26045, Bradi4g18491, Bradi1g13530, Bradi5g13440, Bradi3g03578, Bradi2g47436, Bradi5g02322, Bradi2g43670, Bradi1g53430, Bradi2g10230, Bradi2g01473,
Bradi1g29441, Bradi2g36859, Bradi1g75560, Bradi2g61570, Bradi2g24045, Bradi2g57720, Bradi1g59056, Bradi1g24270, Bradi3g35430, Bradi2g07140, Bradi2g01469, Bradi1g33502, Bradi4g25132, Bradi4g03266, Bradi4g12861, Bradi2g01157, Bradi1g17720, Bradi2g39900, Bradi3g55930, Bradi2g17050, Bradi2g53990, Bradi3g21541, Bradi2g20580, Bradi1g20630, Bradi3g19507,
Bradi1g20580, Bradi4g24170, Bradi1g19490, Bradi3g22733, Bradi3g47537, Bradi4g45120, Bradi5g09988, Bradi2g04590, Bradi3g02232, Bradi5g16893, Bradi1g71937, Bradi1g30720, Bradi3g09840, Bradi3g19611, Bradi4g30017, Bradi4g34470, Bradi1g28833, Bradi3g15946, Bradi3g38580, Bradi5g19831, Bradi4g26140, Bradi4g35890, Bradi3g16690, Bradi3g40759, Bradi1g72286,
Bradi2g25872, Bradi3g16475, Bradi3g12485, Bradi1g17961, Bradi3g40773, Bradi3g53490, Bradi4g14930, Bradi1g21968, Bradi3g21463, Bradi2g03080, Bradi1g49765, Bradi3g36487, Bradi1g53753, Bradi2g34102, Bradi2g05167, Bradi1g70135, Bradi1g01100, Bradi4g23730, Bradi2g27176, Bradi1g38010, Bradi5g25200, Bradi1g64391, Bradi2g59964, Bradi2g61710, Bradi2g08634,
Bradi3g03810, Bradi2g46650, Bradi1g29740, Bradi3g09570, Bradi1g47557, Bradi1g75542, Bradi2g24717, Bradi2g15870, Bradi3g48710, Bradi3g05720, Bradi1g32671, Bradi1g60335, Bradi1g65800, Bradi1g43883, Bradi4g15735, Bradi4g34860, Bradi3g03915, Bradi4g13240, Bradi1g36730, Bradi3g42710, Bradi2g13137, Bradi4g02400, Bradi2g17320, Bradi4g12881, Bradi2g31907,
Bradi4g00670, Bradi1g03760, Bradi3g39310, Bradi1g31100, Bradi3g41530, Bradi1g47980, Bradi2g50395, Bradi3g17930, Bradi5g03658, Bradi4g36876, Bradi2g01258, Bradi3g48497, Bradi1g19483, Bradi1g65480, Bradi1g40543, Bradi2g20680, Bradi2g50800, Bradi4g03107, Bradi4g29087, Bradi5g17045, Bradi2g07920, Bradi1g28810, Bradi1g45338, Bradi1g51045, Bradi1g51460,
Bradi1g03827, Bradi2g22740, Bradi1g72196, Bradi1g78446, Bradi1g70390, Bradi3g19210, Bradi2g18447, Bradi1g27940, Bradi3g19780, Bradi1g08940, Bradi3g31980, Bradi1g10770, Bradi3g50635, Bradi1g23200, Bradi4g19510, Bradi4g38750, Bradi1g73026, Bradi5g03436, Bradi3g55495, Bradi1g30140, Bradi5g03267, Bradi5g21270, Bradi1g53000, Bradi2g02976, Bradi4g06360,
Bradi2g19100, Bradi5g22900, Bradi2g51390, Bradi4g42671, Bradi1g51550, Bradi5g02798, Bradi2g03454, Bradi2g50125, Bradi2g42500, Bradi1g59990, Bradi2g21240, Bradi4g16682, Bradi1g03670, Bradi4g22750, Bradi2g35167, Bradi1g76520, Bradi3g60240, Bradi2g53711, Bradi1g66913, Bradi1g17716, Bradi2g59332, Bradi3g24793, Bradi3g06847, Bradi3g03380, Bradi3g11024,
Bradi3g61056, Bradi1g72718, Bradi2g15670, Bradi4g23722, Bradi5g10432, Bradi1g43787, Bradi4g14861, Bradi4g23321, Bradi2g24405, Bradi4g23380, Bradi1g26960, Bradi4g35920, Bradi1g20260, Bradi5g27421, Bradi3g49491, Bradi2g36490, Bradi2g00940, Bradi2g22045, Bradi3g41560, Bradi5g13197, Bradi1g32219, Bradi3g28540, Bradi1g11530, Bradi1g21966, Bradi3g32459,
Bradi4g38012, Bradi2g52362, Bradi1g00867, Bradi2g26830, Bradi2g02621, Bradi3g09600, Bradi2g23136, Bradi4g24798, Bradi1g77080, Bradi3g40480, Bradi3g17346, Bradi2g50142, Bradi3g27067, Bradi1g45755, Bradi2g59850, Bradi3g08530, Bradi3g19880, Bradi1g44630, Bradi1g16960, Bradi1g56623, Bradi1g48525, Bradi3g04655, Bradi5g13380, Bradi1g19627, Bradi4g42649,
Bradi3g22090, Bradi3g10593, Bradi5g16115, Bradi1g77280, Bradi2g02450, Bradi4g37943, Bradi4g04280, Bradi2g25566, Bradi4g29095, Bradi1g26733, Bradi1g37967, Bradi1g37250, Bradi3g28065, Bradi1g36052, Bradi2g36534, Bradi2g53200, Bradi1g78180, Bradi1g70637, Bradi3g14570, Bradi4g09982, Bradi3g35236, Bradi1g65015, Bradi4g10300, Bradi1g22556, Bradi1g48730,
Bradi5g04563, Bradi1g36330, Bradi1g16602, Bradi4g09110, Bradi1g27257, Bradi4g07551, Bradi5g22270, Bradi5g13100, Bradi4g38370, Bradi3g31415, Bradi3g32745, Bradi4g17940, Bradi4g38890, Bradi1g56263, Bradi4g42692, Bradi2g32722, Bradi5g21715, Bradi4g45170, Bradi1g38380, Bradi2g37795, Bradi4g02256, Bradi4g33907, Bradi1g44930, Bradi2g21837, Bradi3g13431,
Bradi4g16496, Bradi1g56730, Bradi3g48330, Bradi1g50115, Bradi4g03360, Bradi5g02231, Bradi3g59247, Bradi1g56180, Bradi3g53200, Bradi4g01717, Bradi4g06715, Bradi1g44710, Bradi2g15830, Bradi1g58956, Bradi5g12510, Bradi1g19120, Bradi1g33223, Bradi3g15852, Bradi5g08721, Bradi1g44276, Bradi3g28300, Bradi1g72060, Bradi4g28565, Bradi1g34950, Bradi4g13290,
Bradi3g11203, Bradi1g37794, Bradi1g42111, Bradi4g20781, Bradi5g12287, Bradi5g01686, Bradi1g67235, Bradi4g13725, Bradi2g18370, Bradi1g10360, Bradi4g44200, Bradi4g12001, Bradi3g42650, Bradi3g45910, Bradi3g06256, Bradi1g50962, Bradi3g28834, Bradi5g08816, Bradi2g07145, Bradi2g26576, Bradi3g01037, Bradi3g34835, Bradi1g40710, Bradi3g09390, Bradi4g45430,
Bradi3g15430, Bradi2g56480, Bradi3g41007, Bradi2g47177, Bradi1g45551, Bradi5g22440, Bradi1g13823, Bradi1g51210, Bradi3g60430, Bradi2g52520, Bradi1g18320, Bradi5g14335, Bradi1g27436, Bradi1g72237, Bradi4g09815, Bradi1g42770, Bradi1g48785, Bradi4g42307, Bradi2g10330, Bradi1g20140, Bradi2g37790, Bradi1g46670, Bradi5g18571, Bradi1g23832, Bradi3g54240,
Bradi4g14132, Bradi3g30723, Bradi2g60646, Bradi4g13830, Bradi3g05115, Bradi4g41870, Bradi3g49427, Bradi1g54586, Bradi1g34681, Bradi2g59700, Bradi3g27735, Bradi1g33266, Bradi4g29825, Bradi3g13013, Bradi5g23710, Bradi1g54545, Bradi2g26556, Bradi3g11175, Bradi4g33910, Bradi1g27442, Bradi4g14910, Bradi4g11110, Bradi1g44520, Bradi3g56490, Bradi2g16780,
Bradi1g45880, Bradi1g37911, Bradi3g28257, Bradi2g25386, Bradi1g30590, Bradi3g43110, Bradi3g19477, Bradi3g12920, Bradi4g36460, Bradi4g21210, Bradi1g14101, Bradi2g59980, Bradi3g08010, Bradi4g17400, Bradi1g36782, Bradi3g21240, Bradi2g50550, Bradi1g75910, Bradi3g56421, Bradi5g19506, Bradi5g16865, Bradi2g27904, Bradi1g53800, Bradi1g57635, Bradi1g31721,
Bradi1g57293, Bradi5g14341, Bradi2g09160, Bradi1g52110, Bradi2g35182, Bradi5g26332, Bradi2g36801, Bradi4g18660, Bradi1g59136, Bradi1g05170, Bradi4g02553, Bradi1g56900, Bradi1g26746, Bradi2g37675, Bradi3g12585, Bradi1g52440, Bradi1g68580, Bradi1g12540, Bradi3g51000, Bradi3g50710, Bradi3g19270, Bradi3g32251, Bradi5g17580, Bradi1g33045, Bradi1g23762,
Bradi2g11882, Bradi5g22205, Bradi5g22528, Bradi1g68880, Bradi4g42756, Bradi4g15030, Bradi2g20320, Bradi2g37792, Bradi2g15681, Bradi4g00380, Bradi4g27830, Bradi3g20110, Bradi1g40435, Bradi1g58160, Bradi2g10980, Bradi4g09236, Bradi3g50100, Bradi1g06810, Bradi2g45653, Bradi3g41389, Bradi5g25050, Bradi4g25970, Bradi2g14680, Bradi4g10426, Bradi2g39285,
Bradi1g15470, Bradi2g17054, Bradi1g72710, Bradi4g41400, Bradi2g43320, Bradi4g43400, Bradi3g27820, Bradi3g18517, Bradi1g54003, Bradi5g09871, Bradi1g01946, Bradi4g37926, Bradi5g25512, Bradi4g27540, Bradi3g15125, Bradi3g49480, Bradi5g24542, Bradi3g27090, Bradi2g46860, Bradi3g36530, Bradi4g10121, Bradi5g21300, Bradi5g07817, Bradi1g47650, Bradi3g48042,
Bradi4g17317, Bradi4g24201, Bradi2g15606, Bradi2g61740, Bradi3g57970, Bradi1g17615, Bradi1g28540, Bradi2g25250, Bradi2g16364, Bradi1g71680, Bradi1g51051, Bradi4g02810, Bradi1g62100, Bradi4g33030, Bradi1g21907, Bradi3g42120, Bradi1g01150, Bradi3g16103, Bradi1g45591, Bradi1g17760, Bradi3g48271, Bradi3g25093, Bradi4g38570, Bradi4g24205, Bradi4g07888,
Bradi1g76390, Bradi3g43185, Bradi5g24775, Bradi1g59610, Bradi1g20300, Bradi1g65120, Bradi4g03415, Bradi3g32583, Bradi2g38726, Bradi1g41860, Bradi2g15152, Bradi4g36962, Bradi3g09215, Bradi5g22175, Bradi1g22210, Bradi1g02165, Bradi4g07458, Bradi4g13523, Bradi3g14315, Bradi4g14265, Bradi4g20660, Bradi4g16755, Bradi4g40727, Bradi4g23280, Bradi3g05240,
Bradi2g50830, Bradi4g33420, Bradi1g69917, Bradi3g44255, Bradi1g39220, Bradi3g28250, Bradi3g60946, Bradi5g07352, Bradi3g18500, Bradi2g12050, Bradi4g35642, Bradi4g39580, Bradi3g41640, Bradi1g44480, Bradi3g46440, Bradi4g03571, Bradi4g42126, Bradi1g45886, Bradi3g35830, Bradi1g72410, Bradi4g45390, Bradi1g08750, Bradi4g44720, Bradi1g31765, Bradi4g06263,
Bradi2g07400, Bradi3g06024, Bradi1g03956, Bradi1g24790, Bradi4g02776, Bradi3g40280, Bradi5g27053, Bradi1g19480, Bradi4g33230, Bradi1g32265, Bradi3g43800, Bradi1g69740, Bradi1g48950, Bradi5g23640, Bradi1g68255, Bradi2g50820, Bradi2g01694, Bradi4g28960, Bradi3g04604, Bradi3g52620, Bradi1g43291, Bradi3g59880, Bradi2g14350, Bradi3g42700, Bradi1g60725,
Bradi1g51056, Bradi1g52180, Bradi2g13030, Bradi4g22785, Bradi4g07780, Bradi3g42050, Bradi5g14550, Bradi4g32950, Bradi2g37525, Bradi3g22720, Bradi4g06323, Bradi3g12880, Bradi3g48921, Bradi5g10916, Bradi3g16106, Bradi3g08301, Bradi4g02670, Bradi5g15734, Bradi3g13660, Bradi4g34370, Bradi1g02570, Bradi1g37130, Bradi3g56540, Bradi1g55357, Bradi1g44860,
Bradi5g18206, Bradi1g00800, Bradi1g36790, Bradi1g04226, Bradi2g10211, Bradi4g14820, Bradi4g36680, Bradi2g35510, Bradi4g07257, Bradi3g14550, Bradi2g05630, Bradi3g52070, Bradi4g11076, Bradi3g47652, Bradi1g05260, Bradi3g17590, Bradi1g49330, Bradi4g23747, Bradi1g14990, Bradi1g78167, Bradi3g50440, Bradi1g62561, Bradi2g41973, Bradi2g37621, Bradi2g18710,
Bradi4g10343, Bradi3g37041, Bradi4g00360, Bradi1g48943, Bradi3g45470, Bradi4g38900, Bradi3g38500, Bradi1g37350, Bradi3g12925, Bradi1g70450, Bradi3g16967, Bradi4g13500, Bradi2g05010, Bradi3g36380, Bradi4g05810, Bradi4g14111, Bradi1g55216, Bradi2g01203, Bradi2g16930, Bradi1g25310, Bradi4g34140, Bradi3g10798, Bradi2g26300, Bradi5g21620, Bradi2g36584,
Bradi3g15860, Bradi3g04130, Bradi4g09260, Bradi4g25933, Bradi5g25113, Bradi3g46922, Bradi3g00690, Bradi1g59735, Bradi1g20170, Bradi3g14230, Bradi4g31212, Bradi3g49610, Bradi1g47510, Bradi1g65281, Bradi1g22580, Bradi3g13384, Bradi1g52420, Bradi1g19486, Bradi3g10510, Bradi1g76800, Bradi4g12173, Bradi1g49260, Bradi3g47265, Bradi3g51010, Bradi3g56183,
Bradi4g33770, Bradi5g14736, Bradi4g24570, Bradi1g55354, Bradi2g33508, Bradi1g18424, Bradi3g49467, Bradi3g01360, Bradi5g22580, Bradi2g17083, Bradi2g38020, Bradi4g28089, Bradi3g21490, Bradi2g22097, Bradi1g05290, Bradi1g10180, Bradi3g35617, Bradi1g49603, Bradi1g23861, Bradi2g37030, Bradi3g06130, Bradi1g32890, Bradi4g01180, Bradi1g77560, Bradi4g15177,
Bradi3g31040, Bradi3g26944, Bradi2g14240, Bradi3g36906, Bradi4g20127, Bradi1g18695, Bradi2g49030, Bradi2g33540, Bradi3g43120, Bradi3g43470, Bradi2g24150, Bradi2g26930, Bradi1g28447, Bradi3g10437, Bradi1g60921, Bradi4g38685, Bradi3g05181, Bradi4g06942, Bradi3g10985, Bradi3g26860, Bradi1g05371, Bradi2g56690, Bradi5g03571, Bradi1g01120, Bradi2g22923,
Bradi2g40522, Bradi3g17810, Bradi1g74220, Bradi3g33790, Bradi3g12696, Bradi4g44556, Bradi4g37555, Bradi4g37770, Bradi1g50966, Bradi1g18476, Bradi1g01170, Bradi4g12260, Bradi3g03330, Bradi1g31307, Bradi2g10865, Bradi1g42254, Bradi1g10190, Bradi5g21570, Bradi1g09133, Bradi3g09660, Bradi3g40745, Bradi1g26857, Bradi5g09984, Bradi1g08500, Bradi1g69010,
Bradi3g43750, Bradi3g19875, Bradi5g06409, Bradi1g60882, Bradi3g55500, Bradi2g17606, Bradi5g17470, Bradi2g16020, Bradi4g06680, Bradi2g20447, Bradi4g45410, Bradi3g29600, Bradi5g17246, Bradi3g29100, Bradi1g06002, Bradi5g16845, Bradi5g13208, Bradi1g73510, Bradi1g58521, Bradi3g04395, Bradi1g36880, Bradi3g32520, Bradi2g13840, Bradi1g58255, Bradi2g62094,
Bradi4g34207, Bradi1g55577, Bradi4g36796, Bradi5g03062, Bradi1g56510, Bradi1g74087, Bradi5g26410, Bradi4g07680, Bradi1g42556, Bradi3g44500, Bradi2g35350, Bradi4g29370, Bradi4g20011, Bradi3g53170, Bradi2g55360, Bradi3g47435, Bradi3g41400, Bradi4g13777, Bradi3g54350, Bradi1g73094, Bradi2g49050, Bradi1g45846, Bradi4g32460, Bradi2g39010, Bradi3g16135,
Bradi1g70710, Bradi1g19860, Bradi1g19940, Bradi1g09080, Bradi3g15844, Bradi4g16428, Bradi2g47403, Bradi1g42870, Bradi1g60846, Bradi2g38410, Bradi1g70875, Bradi4g09127, Bradi3g47745, Bradi1g05217, Bradi1g49760, Bradi3g44120, Bradi3g34320, Bradi3g42933, Bradi1g58954, Bradi5g12303, Bradi4g22420, Bradi2g60640, Bradi4g41580, Bradi4g41942, Bradi2g28050,
Bradi2g35790, Bradi1g78210, Bradi2g40560, Bradi1g48100, Bradi4g38030, Bradi2g50210, Bradi1g74922, Bradi1g15571, Bradi3g38132, Bradi3g56757, Bradi1g61771, Bradi1g32747, Bradi3g27920, Bradi1g29697, Bradi5g20980, Bradi5g27703, Bradi4g13966, Bradi3g29821, Bradi4g06150, Bradi4g24197, Bradi2g42010, Bradi3g45930, Bradi2g00320, Bradi5g11660, Bradi1g59760,
Bradi4g27454, Bradi1g78718, Bradi4g09280, Bradi1g17920, Bradi1g39520, Bradi4g23217, Bradi3g41430, Bradi3g06695, Bradi1g43940, Bradi1g31130, Bradi2g20170, Bradi2g04920, Bradi3g59860, Bradi1g60594, Bradi1g05180, Bradi3g21305, Bradi2g03140, Bradi2g02080, Bradi1g55310, Bradi4g04567, Bradi3g36620, Bradi4g11020, Bradi4g05976, Bradi2g27403, Bradi4g15100,
Bradi3g00400, Bradi1g75930, Bradi3g21588, Bradi3g09915, Bradi3g23380, Bradi3g22920, Bradi1g01890, Bradi2g16893, Bradi1g70325, Bradi3g55460, Bradi4g36740, Bradi1g58780, Bradi4g06130, Bradi1g46960, Bradi1g51640, Bradi2g54990, Bradi3g00158, Bradi4g28730, Bradi3g18762, Bradi2g32890, Bradi1g25830, Bradi1g51140, Bradi1g18185, Bradi1g37947, Bradi1g00222,
Bradi2g13760, Bradi1g32757, Bradi1g13185, Bradi3g26730, Bradi5g15950, Bradi1g61800, Bradi2g01207, Bradi4g42744, Bradi4g44330, Bradi1g73445, Bradi1g19870, Bradi1g55185, Bradi3g56240, Bradi2g15250, Bradi2g03701, Bradi1g55840, Bradi1g48325, Bradi1g66580, Bradi2g22300, Bradi4g45200, Bradi1g75800, Bradi5g11082, Bradi5g10896, Bradi1g49477, Bradi4g03600,
Bradi1g61653, Bradi3g52195, Bradi3g22694, Bradi1g70480, Bradi2g27434, Bradi4g30190, Bradi1g07717, Bradi2g15780, Bradi4g42440, Bradi1g30080, Bradi2g16910, Bradi3g03607, Bradi3g01870, Bradi2g15147, Bradi2g30510, Bradi3g18583, Bradi1g65140, Bradi1g61260, Bradi1g28513, Bradi1g60310, Bradi1g03930, Bradi5g13335, Bradi3g23295, Bradi5g18070, Bradi3g14850,
Bradi4g33990, Bradi1g52425, Bradi1g47393, Bradi1g33270, Bradi3g09410, Bradi1g58615, Bradi3g17570, Bradi2g25590, Bradi3g26958, Bradi5g19955, Bradi3g17440, Bradi2g16854, Bradi1g43350, Bradi4g11127, Bradi3g43510, Bradi3g11028, Bradi1g09290, Bradi3g06830, Bradi3g02795, Bradi1g76840, Bradi5g21200, Bradi1g38928, Bradi3g06665, Bradi4g03172, Bradi4g28792,
Bradi3g41180, Bradi3g54460, Bradi1g74070, Bradi1g23357, Bradi4g43125, Bradi3g12350, Bradi2g37360, Bradi1g31220, Bradi2g13290, Bradi3g32384, Bradi1g20810, Bradi2g62426, Bradi1g21890, Bradi5g25240, Bradi4g34637, Bradi2g00792, Bradi3g28181, Bradi5g25110, Bradi1g45193, Bradi2g05595, Bradi3g13636, Bradi2g40473, Bradi1g20760, Bradi5g20990, Bradi1g23297,
Bradi1g49560, Bradi2g03070, Bradi3g06500, Bradi5g27061, Bradi1g36200, Bradi2g25925, Bradi4g42987, Bradi1g64240, Bradi2g11090, Bradi5g12650, Bradi2g61454, Bradi4g44820, Bradi2g10360, Bradi1g43110, Bradi1g36640, Bradi1g40732, Bradi1g71760, Bradi5g25691, Bradi4g07456, Bradi3g30718, Bradi5g08950, Bradi1g14558, Bradi2g44286, Bradi1g48747, Bradi1g44270,
Bradi2g08856, Bradi1g42294, Bradi1g78380, Bradi5g18810, Bradi1g08510, Bradi2g50056, Bradi3g46480
